Cellular respiration > pyruvate oxidation > mitochondrial pyruvate dehydrogenase complex > regulation
Aegilops tauschii, MapMan bin assignment (PLAZA 5.0)

Identifier: 2.2.1.4
Parent bin: Cellular respiration > pyruvate oxidation > mitochondrial pyruvate dehydrogenase complex
Child terms with annotated genes: Cellular respiration > pyruvate oxidation > mitochondrial pyruvate dehydrogenase complex > regulation > pyruvate dehydrogenase kinase (2)

Cellular respiration > pyruvate oxidation > mitochondrial pyruvate dehydrogenase complex > regulation > pyruvate dehydrogenase kinase (2):
AET2Gv20308500 AET4Gv20466000
